C5-Branched dibasic acid metabolism - Dactylosporangium aurantiacum
KEGG pathway daur00660
Organism: Dactylosporangium aurantiacum (Prokaryotes > Bacteria > Actinomycetota > Dactylosporangium)
Genes are placed on KEGG's reference pathway by orthology. The organism may not use every step.
Class: Metabolism > Carbohydrate metabolism

[Isoleucine biosynthesis, pyruvate => 2-oxobutanoate (module M00535, partly present)]
Step 1: Pyruvate => (R)-2-Methylmalate. Reaction R07399. No gene is listed for this step.
Step 2: (R)-2-Methylmalate <=> 2-Methylmaleate. (R)-2-Methylmalate <=> 2-Methylmaleate + H2O (R03896, EC 4.2.1.35). Catalysed by 3-isopropylmalate/(R)-2-methylmalate dehydratase large subunit: leuC (Daura_07475); 3-isopropylmalate/(R)-2-methylmalate dehydratase small subunit: leuD (Daura_07480).
Step 3: 2-Methylmaleate <=> D-erythro-3-Methylmalate. 2-Methylmaleate + H2O <=> D-erythro-3-Methylmalate (R03898, EC 4.2.1.35). Catalysed by 3-isopropylmalate/(R)-2-methylmalate dehydratase large subunit: leuC; 3-isopropylmalate/(R)-2-methylmalate dehydratase small subunit: leuD.
Step 4: D-erythro-3-Methylmalate <=> 2-Oxobutanoate. 2-Oxobutanoate + CO2 + NADH + H+ <=> D-erythro-3-Methylmalate + NAD+ (R00994, EC 1.1.1.85). Catalysed by 3-isopropylmalate dehydrogenase: Daura_07285.

[Further reactions]
- Pyruvate => (S)-2-Acetolactate. (S)-2-Acetolactate + CO2 <=> 2 Pyruvate (R00226, EC 2.2.1.6). Catalysed by acetolactate synthase I/II/III large subunit: Daura_07255, Daura_28320; acetolactate synthase I/III small subunit: ilvN (Daura_07260), ilvN (Daura_28315).
- Itaconate <=> Itaconyl-CoA. ATP + Itaconate + CoA <=> ADP + Orthophosphate + Itaconyl-CoA (R02404, EC 6.2.1.5). Catalysed by succinyl-CoA synthetase alpha subunit: sucD (Daura_47630); succinyl-CoA synthetase beta subunit: sucC (Daura_47635).
